Isopentenyl diphosphate biosynthesis via DXP pathway in Candidatus Magnetobacterium bavaricum

Class: Isoprenoid biosynthesis. Proteins placed by automatic annotation (unreviewed entries).

Sub-pathway: isopentenyl diphosphate from 1-deoxy-D-xylulose 5-phosphate
Step 2 of 6: 2-C-methyl-D-erythritol 4-phosphate cytidylyltransferase (EC 2.7.7.60). Genes: ispD (MBAV_003068, A0A0F3GS22)
  2-C-methyl-D-erythritol 4-phosphate + CTP + H(+) = 4-CDP-2-C-methyl-D-erythritol + diphosphate [RHEA:13429]
Step 3 of 6: 4-(cytidine 5'-diphospho)-2-C-methyl-D-erythritol kinase (EC 2.7.1.148). Genes: ispE (MBAV_004458, A0A0F3GNG9)
  4-CDP-2-C-methyl-D-erythritol + ATP = 4-CDP-2-C-methyl-D-erythritol 2-phosphate + ADP + H(+) [RHEA:18437]
Step 4 of 6: 2-C-methyl-D-erythritol 2,4-cyclodiphosphate synthase (EC 4.6.1.12). Genes: ispF (MBAV_003069, A0A0F3GS04)
  4-CDP-2-C-methyl-D-erythritol 2-phosphate = 2-C-methyl-D-erythritol 2,4-cyclic diphosphate + CMP [RHEA:23864]
Step 5 of 6: (E)-4-hydroxy-3-methylbut-2-enyl-diphosphate synthase (flavodoxin) (EC 1.17.7.3). Genes: ispG (MBAV_006214, A0A0F3GLL2)
  (2E)-4-hydroxy-3-methylbut-2-enyl diphosphate + oxidized [flavodoxin] + H2O + 2 H(+) = 2-C-methyl-D-erythritol 2,4-cyclic diphosphate + reduced [flavodoxin] [RHEA:43604]
Step 6 of 6: 4-hydroxy-3-methylbut-2-enyl diphosphate reductase (EC 1.17.7.4). Genes: ispH (MBAV_002769, A0A0F3GSW7)
  isopentenyl diphosphate + 2 oxidized [2Fe-2S]-[ferredoxin] + H2O = (2E)-4-hydroxy-3-methylbut-2-enyl diphosphate + 2 reduced [2Fe-2S]-[ferredoxin] + 2 H(+) [RHEA:24488]
  dimethylallyl diphosphate + 2 oxidized [2Fe-2S]-[ferredoxin] + H2O = (2E)-4-hydroxy-3-methylbut-2-enyl diphosphate + 2 reduced [2Fe-2S]-[ferredoxin] + 2 H(+) [RHEA:24825]
